Organism: Manihot esculenta
Source: MapMan bin assignment (MapMan store resource 540)

Genes assigned to this bin (29):
LOC110602134, LOC110629778, LOC110621015, LOC110621059, LOC110608631, LOC110620152, LOC110609991, LOC110607114, LOC110601374, LOC110613804, LOC110622713, LOC110621384, LOC110610442, LOC110628256, manes.09g041800, LOC110624151, LOC110609327, LOC110601937, LOC110606564, LOC110608568, LOC110617552, LOC110600160, LOC110626405, LOC110626456, LOC110603563,
LOC110611260, LOC110622829, LOC110599779, LOC110629121

MapMan bin: Multi-process regulation > calcium-dependent signalling > calcium sensor and kinase (CPK)
Identifier: 27.8.4
Parent bin: Multi-process regulation > calcium-dependent signalling
